Fe-Mo cofactor biosynthesis in Thermoanaerobacter siderophilus SR4

Class: Cofactor biosynthesis. Proteins placed by automatic annotation (unreviewed entries).

Other members. Genes: ThesiDRAFT1_1229 (I9KTL1)
